Organism: Lacticaseibacillus rhamnosus GG ATCC 53103, genome GCF_000011045.1 (Bacilli); 1 of 2 orthologous groups of one pathway present.

- AsnB, Asparagine synthetase B (glutamine-hydrolyzing) (COG0367; EC 6.3.5.4): LRHM_RS10425 (WP_014569952.1, 634 aa)
Not found in this genome: AsnA (COG2502)

Pathway or system: Asparagine biosynthesis.
